AMP biosynthesis via salvage pathway in Thiogranum longum

Class: Purine metabolism. Proteins placed by automatic annotation (unreviewed entries).

Sub-pathway: AMP from ADP
Step 1 of 1: adenylate kinase (EC 2.7.4.3). Genes: adk (DFR30_2206, A0A4R1HBX4), adk (DFR30_2729, A0A4R1HD48), adk (DFR30_2259, A0A4R1HFH3)
  AMP + ATP = 2 ADP [RHEA:12973]
